# Coenzyme metabolism > prenylquinone biosynthesis > ubiquinone biosynthesis > hydroxylase (COQ6)

Organism: Digitaria exilis
Source: MapMan bin assignment (PLAZA 5.0)

Genes assigned to this bin (3):
- Dexi9B01G0001640
- DexiUA01G0027610
- Dexi9A01G0001730

Identifier: 7.8.3.4
Parent bin: Coenzyme metabolism > prenylquinone biosynthesis > ubiquinone biosynthesis
